GDP-L-fucose biosynthesis via de novo pathway in Mesorhizobium metallidurans STM 2683

Class: Nucleotide-sugar biosynthesis. Proteins placed by automatic annotation (unreviewed entries).

Sub-pathway: GDP-L-fucose from GDP-alpha-D-mannose
Step 2 of 2: GDP-L-fucose synthase (EC 1.1.1.271). Genes: fcl (MESS2_1580004, M5EMU5)
  GDP-beta-L-fucose + NADP(+) = GDP-4-dehydro-alpha-D-rhamnose + NADPH + H(+) [RHEA:18885]
